Subunit: CFAP20
Organism: Homo sapiens

Predicted complexes listed under this subunit:
CDK20, CFAP20 [hu.MAP3]
ARL2BP, CFAP20 [hu.MAP3]